One subsystem of 33028.46 (emmamglass/ProbioticsAndWomensHealth), a genome-scale metabolic model of Staphylococcus saccharolyticus: 5 reactions and 11 genes.
The model file names no subsystems; reactions are grouped by the subsystem or pathway that their identifiers have in BiGG, VMH, KEGG or MetaCyc, so a group may be only a fragment of its pathway.
Gene identifiers with a prefix, such as ser:SERP0095, appear to be sequence matches in KEGG and can belong to other species.

reaction | equation | compartment | EC | gene rule | PMID
L-Homocysteine Hydrogen-Sulfide-Lyase (Deaminating; 2-Oxobutanoate-Forming) | H2O + Homocysteine => NH3 + H+ + 2-Oxobutyrate + H2S | cytosol | 4.4.1.2 | ser:SERP0095 or sha:SH2548 or scap:AYP1020_2183 | -
3'-Phospho-5'-Adenylyl Sulfate 3'-Phosphohydrolase | 3-phosphoadenylylsulfate + H2O => Phosphate + APS | cytosol | 3.1.3.7 | pca:Pcar_1558 or scar:DWB96_05875 or aae:aq_1630 | -
Phosphoadenylyl-Sulfate Reductase (Thioredoxin) | 3-phosphoadenylylsulfate + trdrd <=> Adenosine 3-5-bisphosphate + H+ + Sulfite + trdox | cytosol | 1.8.4.8 | scap:AYP1020_1808 or scar:DWB96_01540 | -
alkanesulfonate, reduced-FMN:oxygen oxidoreductase | Alkanesulfonate + O2 + FMNH2 <=> H2O + FMN + Sulfite + RCHO | cytosol | 1.14.14.5 | ava:Ava_2443 or pam:PANA_1376 | -
thiosulfate:6-decylubiquinone oxidoreductase | Decylubiquinone + 2 H2S2O3 <=> Decylubiquinol + Tetrathionate | cytosol | 1.8.5.2 | ser:SERP0366 | -

Subsystem: Sulfur metabolism